Organism: Homo sapiens

Components:
- MFAP3L (Microfibrillar-associated protein 3-like, UniProt O75121)
- OPRL1 (Nociceptin receptor, UniProt P41146)
- AIG1 (Androgen-induced gene 1 protein, UniProt Q9NVV5)
- ORMDL1 (ORM1-like protein 1, UniProt Q9P0S3)

hu.MAP: huMAP3_09133.1
Evidence: machine learning method evidence used in automatic assertion (ECO:0008004)

Complex: Predicted complex AIG1-MFAP3L-OPRL1-ORMDL1
Complex Portal accession: CPX-12810